Protein glycosylation in Thermosynechococcus sichuanensis E542

Class: Protein modification. Proteins placed by automatic annotation (unreviewed entries).

Other members. Genes: D3A95_02385 (A0A7D6J3H2)
